One subsystem of AGORA2 Sutterella parvirubra YIT 11816, a genome-scale metabolic model of Sutterella parvirubra YIT 11816, version 2.01: 30 reactions and 19 genes.

- D-Arabinose 5-phosphate + H2O + Phosphoenolpyruvate <-> 3-Deoxy-D-manno-octulosonate 8-phosphate + phosphate in the cytosol. 3-deoxy-D-manno-octulosonic-acid 8-phosphate synthease, reversible (EC 2.5.1.55), encoded by g.27712.CDS.1585.
- H2O + 3-Deoxy-D-manno-octulosonate 8-phosphate -> 3-Deoxy-D-manno-2-octulosonate + phosphate in the cytosol. 3-deoxy-manno-octulosonate-8-phosphatase (EC 3.1.3.45), encoded by g.27712.CDS.1171.
- CTP + 3-Deoxy-D-manno-2-octulosonate -> CMP-3-deoxy-D-manno-octulosonate + Diphosphate in the cytosol. 3-deoxy-manno-octulosonate cytidylyltransferase (EC 2.7.7.38), encoded by g.27712.CDS.1470 or (g.27712.CDS.1613 or g.27712.CDS.433).
- CMP-3-deoxy-D-manno-octulosonate + KDO-lipid IV(A) <-> CMP + H+ + KDO(2)-lipid IV(A) in the cytosol. 3-deoxy-D-manno-octulosonic acid transferase (EC 2.4.99.13), encoded by g.27712.CDS.1313.
- Dodecanoyl-ACP (n-C12:0ACP) + KDO(2)-lipid IV(A) -> acyl carrier protein + KDO(2)-lipid IV(A) with laurate in the cytosol. Endotoxin Synthesis (lauroyl transferase) (EC 2.3.1.-), encoded by g.27712.CDS.1393 or g.27712.CDS.1140.
- KDO(2)-lipid IV(A) with laurate + Myristoyl-ACP (n-C14:0ACP) -> acyl carrier protein + KDO(2)-lipid (A) in the cytosol. Endotoxin Synthesis (myristoyl transferase) (EC 2.3.1.-), no gene assigned.
- ADP-L-glycero-D-manno-heptose + KDO(2)-lipid (A) -> ADP + H+ + heptosyl-kdo2-lipidA in the cytosol. heptosyltransferase I (LPS core synthesis) (EC 2.4.1.-), encoded by g.27712.CDS.1859.
- ADP-L-glycero-D-manno-heptose + heptosyl-kdo2-lipidA -> ADP + H+ + heptosyl-heptosyl-kdo2-lipidA in the cytosol. heptosyltransferase II (LPS core synthesis) (EC 2.4.1.-), encoded by g.27712.CDS.1615.
- ATP + heptosyl-heptosyl-kdo2-lipidA -> ADP + H+ + phospho-heptosyl-heptosyl-kdo2-lipidA in the cytosol. LPS heptose kinase I (LPS core synthesis) (EC 2.7.1.166), encoded by g.27712.CDS.1053.
- ADP-L-glycero-D-manno-heptose + phospho-heptosyl-heptosyl-kdo2-lipidA -> ADP + H+ + heptosyl-phospho-heptosyl-heptosyl-kdo2-lipidA in the cytosol. heptosyltransferase III (LPS core synthesis) (EC 2.4.1.-), no gene assigned.
- ATP + heptosyl-phospho-heptosyl-heptosyl-kdo2-lipidA -> ADP + H+ + phospho-heptosyl-phospho-heptosyl-heptosyl-kdo2-lipidA in the cytosol. LPS heptose kinase II (LPS core synthesis) (EC 2.7.1.167), no gene assigned.
- CMP-3-deoxy-D-manno-octulosonate + phospho-heptosyl-phospho-heptosyl-heptosyl-kdo2-lipidA -> CMP + H+ + kdo-phospho-heptosyl-phospho-heptosyl-heptosyl-kdo2-lipidA in the cytosol. 3-deoxy-D-manno-octulosonic acid transferase III (LPS core biosynthesis) (EC 2.4.99.12), no gene assigned.
- dTDP-L-rhamnose + kdo-phospho-heptosyl-phospho-heptosyl-heptosyl-kdo2-lipidA -> dTDP + H+ + inner core oligosaccharide lipid A (E coli) in the cytosol. rhamnosyltransferase I (LPS core biosynthesis) (EC 2.4.1.-), no gene assigned.
- inner core oligosaccharide lipid A (E coli) + UDPglucose -> glucosyl-inner core oligosaccharide lipid A + H+ + UDP in the cytosol. glucosyltransferase I (LPS core synthesis) (EC 2.4.1.-), no gene assigned.
- glucosyl-inner core oligosaccharide lipid A + UDPglucose -> galactosyl-glucosyl-inner core oligosaccharide lipid A + H+ + UDP in the cytosol. galactosyltransferase I (LPS core synthesis) (EC 2.4.1.-), no gene assigned.
- galactosyl-glucosyl-inner core oligosaccharide lipid A + UDPglucose -> glucosyl-galactosyl-glucosyl-inner core oligosaccharide lipid A + H+ + UDP in the cytosol. glucosyltransferase II (LPS core synthesis) (EC 2.4.1.-), no gene assigned.
- glucosyl-galactosyl-glucosyl-inner core oligosaccharide lipid A + UDPglucose -> glucosyl-glucosyl-galactosyl-glucosyl-inner core oligosaccharide lipid A + H+ + UDP in the cytosol. glucosyltransferase III (LPS core synthesis) (EC 2.4.1.-), no gene assigned.
- ADP-L-glycero-D-manno-heptose + glucosyl-glucosyl-galactosyl-glucosyl-inner core oligosaccharide lipid A -> ADP + core oligosaccharide lipid A + H+ in the cytosol. heptosyltransferase IV (LPS core synthesis) (EC 2.4.1.56), no gene assigned.
- CMP-3-deoxy-D-manno-octulosonate + 2,3,23-Tetrakis(beta-hydroxymyristoyl)-D-glucosaminyl-1,6-beta-D-glucosamine 1,4-bisphosphate -> CMP + H+ + KDO-lipid IV(A) in the cytosol. 3-deoxy-D-manno-octulosonic acid transferase (EC 2.4.99.12), encoded by g.27712.CDS.1313.
- Sedoheptulose 7-phosphate <-> D-Glycero-D-manno-heptose 7-phosphate in the cytosol. sedoheptulose 7-phosphate isomerase (reversible) (EC 5.3.1.-), no gene assigned.
- ATP + D-Glycero-D-manno-heptose 7-phosphate -> ADP + D-Glycero-D-manno-heptose 1,7-bisphosphate + H+ in the cytosol. D-glycero-D-manno-heptose 7-phosphate kinase (EC 2.7.1.167, 2.7.7.70), no gene assigned.
- D-Glycero-D-manno-heptose 1,7-bisphosphate + H2O -> D-Glycero-D-manno-heptose 1-phosphate + phosphate in the cytosol. D-glycero-D-manno-heptose 1,7-bisphosphate phosphatase (EC 3.1.3.82, 3.1.3.83), encoded by g.27712.CDS.1670.
- ATP + D-Glycero-D-manno-heptose 1-phosphate + H+ -> ADP-D-glycero-D-manno-heptose + Diphosphate in the cytosol. D-glycero-D-manno-hepose 1-phosphate adenyltransferase (EC 2.7.1.167, 2.7.7.70), no gene assigned.
- ADP-D-glycero-D-manno-heptose -> ADP-L-glycero-D-manno-heptose in the cytosol. ADP-D-glycero-D-manno-heptose epimerase (EC 5.1.3.20), encoded by g.27712.CDS.1323.
- dTDP-4-dehydro-6-deoxy-L-mannose(2-) + H+ + NADPH <-> dTDP-L-rhamnose + NADP+ in the cytosol. dTDP-4-dehydrorhamnose reductase, reversible (EC 1.1.1.133), encoded by g.27712.CDS.600 or g.27712.CDS.600.
- H2O + UDP-3-O-(3-hydroxytetradecanoyl)-N-acetylglucosamine -> Acetate + UDP-3-O-(3-hydroxytetradecanoyl)-D-glucosamine in the cytosol. UDP-3-O-acetylglucosamine deacetylase (EC 3.5.1.108), encoded by g.27712.CDS.1734.
- (R)-3-Hydroxytetradecanoyl-[acyl-carrier protein] + UDP-3-O-(3-hydroxytetradecanoyl)-D-glucosamine -> acyl carrier protein + H+ + UDP-2,3-bis(3-hydroxytetradecanoyl)glucosamine in the cytosol. UDP-3-O-(3-hydroxymyristoyl)glucosamine acyltransferase (EC 2.3.1.191), encoded by g.27712.CDS.1045.
- 2,3-Bis(3-hydroxytetradecanoyl)-beta-D-glucosaminyl 1-phosphate + UDP-2,3-bis(3-hydroxytetradecanoyl)glucosamine -> H+ + Lipid A Disaccharide + UDP in the cytosol. Lipid A disaccaride synthase (EC 2.4.1.182), encoded by g.27712.CDS.1176.
- ATP + Lipid A Disaccharide -> ADP + H+ + 2,3,23-Tetrakis(beta-hydroxymyristoyl)-D-glucosaminyl-1,6-beta-D-glucosamine 1,4-bisphosphate in the cytosol. Tetraacyldisaccharide 4kinase (EC 2.7.1.130), encoded by g.27712.CDS.1721.
- H2O + UDP-2,3-bis(3-hydroxytetradecanoyl)glucosamine -> 2 H+ + 2,3-Bis(3-hydroxytetradecanoyl)-beta-D-glucosaminyl 1-phosphate + UMP in the cytosol. UDP-sugar hydrolase (EC 3.6.1.45), encoded by g.27712.CDS.1805.

Subsystem: Lipopolysaccharide biosynthesis